A KEGG organism pathway
Organism: Streptococcus hillyeri (Prokaryotes > Bacteria > Bacilli > Streptococcus)
Derived from the reference map by orthology, which does not show that the pathway is active here.
Only part of this genome's gene assignments is listed here.

Reaction sequence 1 (genes listed for only part of it):
1) alpha-D-Glucose => alpha-D-Glucose 6-phosphate. ATP + alpha-D-Glucose <=> ADP + alpha-D-Glucose 6-phosphate (R01786, EC 2.7.1.2). Catalysed by glucokinase: AB6M99_06835.
2) alpha-D-Glucose 6-phosphate <=> D-Fructose 6-phosphate. Reaction R13199.
3) D-Fructose 6-phosphate => D-Fructose 1,6-bisphosphate. ATP + D-Fructose 6-phosphate <=> ADP + D-Fructose 1,6-bisphosphate (R00756, EC 2.7.1.11). Catalysed by 6-phosphofructokinase 1: pfkA (AB6M99_02540).
4) D-Fructose 1,6-bisphosphate <=> Glycerone phosphate + D-Glyceraldehyde 3-phosphate. Reaction R01068.
5) Glycerone phosphate <=> D-Glyceraldehyde 3-phosphate. D-Glyceraldehyde 3-phosphate <=> Glycerone phosphate (R01015, EC 5.3.1.1). Catalysed by triosephosphate isomerase (TIM): tpiA (AB6M99_07765).
6) D-Glyceraldehyde 3-phosphate <=> 3-Phospho-D-glyceroyl phosphate. D-Glyceraldehyde 3-phosphate + Orthophosphate + NAD+ <=> 3-Phospho-D-glyceroyl phosphate + NADH + H+ (R01061, EC 1.2.1.12). Catalysed by glyceraldehyde 3-phosphate dehydrogenase (phosphorylating): gap (AB6M99_01475).
7) 3-Phospho-D-glyceroyl phosphate <=> 3-Phospho-D-glycerate. ATP + 3-Phospho-D-glycerate <=> ADP + 3-Phospho-D-glyceroyl phosphate (R01512, EC 2.7.2.3). Catalysed by phosphoglycerate kinase: pgk (AB6M99_01410).
8) 3-Phospho-D-glycerate <=> 2-Phospho-D-glycerate. Reaction R01518.
9) 2-Phospho-D-glycerate <=> Phosphoenolpyruvate. Reaction R00658.
10) Phosphoenolpyruvate => Pyruvate. ATP + Pyruvate <=> ADP + Phosphoenolpyruvate (R00200, EC 2.7.1.40). Catalysed by pyruvate kinase: pyk (AB6M99_02545).

Further reactions:
Enzyme N6-(dihydrolipoyl)lysine <=> Enzyme N6-(lipoyl)lysine. Enzyme N6-(dihydrolipoyl)lysine + NAD+ <=> Enzyme N6-(lipoyl)lysine + NADH + H+ (R07618, EC 1.8.1.4). Catalysed by dihydrolipoyl dehydrogenase: lpdA (AB6M99_00685).
beta-D-Glucose => beta-D-Glucose 6-phosphate. ATP + beta-D-Glucose <=> ADP + beta-D-Glucose 6-phosphate (R01600, EC 2.7.1.2). Catalysed by glucokinase: AB6M99_06835.
Ethanol <=> Acetaldehyde. Ethanol + NAD+ <=> Acetaldehyde + NADH + H+ (R00754, EC 1.1.1.1). Catalysed by acetaldehyde dehydrogenase / alcohol dehydrogenase: adhE (AB6M99_00360).

This pathway is Glycolysis / Gluconeogenesis - Streptococcus hillyeri.
KEGG pathway shil00010
Class: Metabolism > Carbohydrate metabolism
